Virion - Bacteriophage lambda - Escherichia coli BL21(DE3)
KEGG pathway ebe03258
Organism: Escherichia coli BL21(DE3) (Prokaryotes > Bacteria > Enterobacteria > Escherichia)
The steps and any description are KEGG's general ones. This genome's genes are matched to them by orthology.
Class: Genetic Information Processing > Information processing in viruses

Genes
- E (B21_00737): enterobacteria phage lambda, capsid component [K26961]
- D (B21_00736): enterobacteria phage lambda, head-DNA stabilization protein [K26962]
- C (B21_00734): enterobacteria phage lambda, capsid component [K21511; EC 3.4.21.-]
- B (B21_00733): enterobacteria phage lambda, capsid component [K26963]
- W (B21_00732): enterobacteria phage lambda, head-tail joining protein [K26964]
- A (B21_00731): enterobacteria phage lambda, DNA packaging protein [K21512; EC 3.1.21.4]
- nu1 (B21_00730): DLP12 prophage; DNA packaging protein [K22014]
- Fi (B21_00738): enterobacteria phage lambda, DNA packaging protein [K26965]
- Fii (B21_00739): enterobacteria phage lambda, head-tail joining protein [K26966]
- Z (B21_00740): enterobacteria phage lambda, tail component [K26967]
- U (B21_00741): enterobacteria phage lambda, tail component [K26968]
- V (B21_00742): enterobacteria phage lambda, tail component [K26969]
- G (B21_00743): enterobacteria phage lambda, tail component [K26970]
- T (B21_00744): enterobacteria phage lambda, tail component [K26971]
- H (B21_00745): enterobacteria phage lambda, tail component [K26972]
- M (B21_00746): enterobacteria phage lambda, tail component [K26973]
- L (B21_00747): enterobacteria phage lambda, tail component [K26974]
- K (B21_00748): enterobacteria phage lambda, tail component [K26975]
- I (B21_00749): enterobacteria phage lambda, tail component [K26976]
- J (B21_00750): enterobacteria phage lambda, tail:host specificity protein [K26977]
